Histidine biosynthesis in Adhaeribacter radiodurans KUDC8001

Genome GCF_014075995.1 (Bacteroidota); 11 of 11 orthologous groups present.

- PrsA, Phosphoribosylpyrophosphate synthetase (COG0462; EC 2.7.6.1): HUW48_RS01565 (WP_182414004.1, 308 aa)
- HisG, ATP phosphoribosyltransferase (COG0040; EC 2.4.2.17): HUW48_RS10470 (WP_182415619.1, 283 aa)
- HisI2, Phosphoribosyl-ATP pyrophosphohydrolase (COG0140; EC 3.6.1.31): HUW48_RS10505 (WP_182415625.1, 207 aa)
- HisI1, Phosphoribosyl-AMP cyclohydrolase (COG0139; EC 3.5.4.19): HUW48_RS10505 (WP_182415625.1, 207 aa)
- HisA, Phosphoribosylformimino-5-aminoimidazole carboxamide ribonucleotide (ProFAR) isomerase (COG0106; EC 5.3.1.16): HUW48_RS10495 (WP_246343814.1, 240 aa)
- HisF, Imidazole glycerol-phosphate, synthase subunit (COG0107; EC 4.3.2.10): HUW48_RS10500 (WP_182415624.1, 253 aa)
- HisH, Imidazole glycerol-phosphate synthase, glutamine amidotransferase subunit (COG0118; EC 4.3.2.10): HUW48_RS10490 (WP_182415623.1, 193 aa)
- HisB2, Imidazole glycerol-phosphate dehydratase (COG0131; EC 4.2.1.19): HUW48_RS10485 (WP_182415622.1, 364 aa)
- HisB1/GmhB, Histidinol phosphatase, HAD superfamily (COG0241; EC 3.1.3.15): HUW48_RS10485 (WP_182415622.1, 364 aa), HUW48_RS20940 (WP_182412792.1, 171 aa)
- HIS2, Histidinol phosphatase, PHP family (COG1387; EC 3.1.3.15): HUW48_RS16815 (WP_182412050.1, 571 aa)
- HisD, Histidinol dehydrogenase (COG0141; EC 1.1.1.23): HUW48_RS10475 (WP_182415620.1, 430 aa)
